Target: CAMKK1
Organism: Homo sapiens
Evidence: text mining, prediction, high-throughput screens or automatic expansion of pathway diagrams; not curated as such by hand
Identifier: Q8N5S9
Protein name: Calcium/calmodulin-dependent protein kinase kinase 1

Text-mined or predicted regulation:
- PRKACB (cAMP-dependent protein kinase catalytic subunit beta) acts on CAMKK1 [NetworKIN; PMID 17570479]
- Transcription factors without a cited paper, each regulates transcription of CAMKK1: CTCF, E2F4, EGR1, ESR1, FOS, HNF4A, MITF, STAT1, TFAP2C [PAZAR, DoRothEA confidence D]; MYCN [ReMap, DoRothEA confidence D]; NR3C1, ZNF263 [ENCODE-proximal]
- Phosphorylation at Ser74 by CAMK2G [PhosphoNetworks]; DCLK1 [PhosphoNetworks]; PRKAA2 [PhosphoNetworks]; RPS6KB1 [PhosphoNetworks]
- Phosphorylation at Ser82 by PRKAA2 [PhosphoNetworks]; CAMKK2 [PhosphoNetworks]; CSNK2A2 [PhosphoNetworks]; HIPK4 [PhosphoNetworks]; MAP3K8 [PhosphoNetworks]
- Phosphorylation at Ser97 by DYRK2 [PhosphoNetworks]
- Phosphorylation at Ser100 by CDK4 [PhosphoNetworks]; CDK5 [PhosphoNetworks]; CDK6 [PhosphoNetworks]; CDK7 [PhosphoNetworks]
- Phosphorylation at Thr108 by PRKACB [KEA; PMID 17570479]; CAMK2G [PhosphoNetworks]; RPS6KB1 [PhosphoNetworks]; DYRK2 [PhosphoNetworks]; AURKB [PhosphoNetworks]; NRBP2 [PhosphoNetworks]; PAK1 [PhosphoNetworks]; PRKCD [PhosphoNetworks]; RPS6KA5 [PhosphoNetworks]; WEE1 [PhosphoNetworks]
- Phosphorylation at Ser443 by WEE1 [PhosphoNetworks]
- Phosphorylation at Ser452 by MAP3K11 [PhosphoNetworks]
- Phosphorylation at Ser458 by CAMK2G [PhosphoNetworks]; DCLK1 [PhosphoNetworks]; RPS6KB1 [PhosphoNetworks]; SRPK2 [PhosphoNetworks]
- Phosphorylation at Ser475 by CAMK2G [PhosphoNetworks]; DCLK1 [PhosphoNetworks]; RPS6KB1 [PhosphoNetworks]; CLK2 [PhosphoNetworks]; DYRK4 [PhosphoNetworks]; HIPK1 [PhosphoNetworks]
- Phosphorylation at Ser492 by CDK4 [PhosphoNetworks]; CDK5 [PhosphoNetworks]; CDK6 [PhosphoNetworks]; CDK7 [PhosphoNetworks]; RPS6KA2 [PhosphoNetworks]; STK17A [PhosphoNetworks]